Heparin biosynthesis in Bos indicus x Bos taurus

Class: Glycan metabolism. Proteins placed by automatic annotation (unreviewed entries).

Member: heparosan-N-sulfate-glucuronate 5-epimerase (EC 5.1.3.17). Genes: GLCE (A0A4W2D3V7)
  [heparosan-N-sulfate](n) = [heparan-N-sulfate](n) [RHEA:20197]
Member: [heparan sulfate]-glucosamine N-sulfotransferase (EC 2.8.2.8). Genes: NDST1 (A0A4W2DKK6)
  alpha-D-glucosaminyl-[heparan sulfate](n) + 3'-phosphoadenylyl sulfate = N-sulfo-alpha-D-glucosaminyl-[heparan sulfate](n) + adenosine 3',5'-bisphosphate + 2 H(+) [RHEA:21980]
Other members. Genes: NDST2 (A0A4W2BYJ1), ENSBIXG00000027935.1 (A0A4W2DI00), ENSBIXG00000028008.1 (A0A4W2DI63)
